Pathway: Alanine, aspartate and glutamate metabolism - Lancefieldella parvula
KEGG pathway apv00250
Organism: Lancefieldella parvula (Prokaryotes > Bacteria > Actinomycetota > Lancefieldella)
The steps and any description are KEGG's general ones. This genome's genes are matched to them by orthology.
Class: Metabolism > Amino acid metabolism

Reactions
* L-Glutamate <=> Ammonia + 2-Oxoglutarate. L-Glutamate + NADP+ + H2O <=> 2-Oxoglutarate + Ammonia + NADPH + H+ (R00248, EC 1.4.1.13, 1.4.1.4). Catalysed by glutamate dehydrogenase (NADP+): Apar_0610; glutamate synthase (NADPH) small chain: Apar_0337.
* L-Glutamine + 2-Oxoglutarate => L-Glutamate. 2 L-Glutamate + NADP+ <=> L-Glutamine + 2-Oxoglutarate + NADPH + H+ (R00114, EC 1.4.1.13). Catalysed by glutamate synthase (NADPH) small chain: Apar_0337.
* L-Glutamate => L-Glutamine. ATP + L-Glutamate + Ammonia <=> ADP + Orthophosphate + L-Glutamine (R00253, EC 6.3.1.2). Catalysed by glutamine synthetase: Apar_0428, Apar_1105.
* L-Glutamine => Ammonia + L-Glutamate. L-Glutamine + H2O <=> L-Glutamate + Ammonia (R00256, EC 6.3.5.5). Catalysed by carbamoyl-phosphate synthase large subunit: Apar_0613; carbamoyl-phosphate synthase small subunit: Apar_0612.
* L-Glutamine => Carbamoyl phosphate. 2 ATP + L-Glutamine + HCO3- + H2O <=> 2 ADP + Orthophosphate + L-Glutamate + Carbamoyl phosphate (R00575, EC 6.3.5.5). Catalysed by carbamoyl-phosphate synthase large subunit: Apar_0613; carbamoyl-phosphate synthase small subunit: Apar_0612.
* L-Glutamine => D-Glucosamine 6-phosphate. L-Glutamine + D-Fructose 6-phosphate <=> L-Glutamate + D-Glucosamine 6-phosphate (R00768, EC 2.6.1.16). Catalysed by glutamine---fructose-6-phosphate transaminase (isomerizing): Apar_0208.
* L-Glutamine => 5-Phosphoribosylamine. 5-Phosphoribosylamine + Diphosphate + L-Glutamate <=> L-Glutamine + 5-Phospho-alpha-D-ribose 1-diphosphate + H2O (R01072, EC 2.4.2.14). Catalysed by amidophosphoribosyltransferase: Apar_0033.
* L-Aspartate <=> Oxaloacetate. L-Aspartate + 2-Oxoglutarate <=> Oxaloacetate + L-Glutamate (R00355, EC 2.6.1.1). Catalysed by aspartate aminotransferase: Apar_0108.
* L-Aspartate => L-Asparagine. ATP + L-Aspartate + Ammonia <=> AMP + Diphosphate + L-Asparagine (R00483, EC 6.3.1.1). Catalysed by aspartate--ammonia ligase: Apar_0084.
* L-Asparagine => L-Aspartate. L-Asparagine + H2O <=> L-Aspartate + Ammonia (R00485, EC 3.5.1.1). Catalysed by L-asparaginase: Apar_0303.
* L-Aspartate => N6-(1,2-Dicarboxyethyl)-AMP. GTP + IMP + L-Aspartate <=> GDP + Orthophosphate + N6-(1,2-Dicarboxyethyl)-AMP (R01135, EC 6.3.4.4). Catalysed by adenylosuccinate synthase: Apar_0025.
* N6-(1,2-Dicarboxyethyl)-AMP => Fumarate. N6-(1,2-Dicarboxyethyl)-AMP <=> Fumarate + AMP (R01083, EC 4.3.2.2). Catalysed by adenylosuccinate lyase: Apar_1351.
* L-Aspartate => N-Carbamoyl-L-aspartate. Carbamoyl phosphate + L-Aspartate <=> Orthophosphate + N-Carbamoyl-L-aspartate (R01397, EC 2.1.3.2). Catalysed by aspartate carbamoyltransferase catalytic subunit: Apar_0814.

Compounds on the reference map, across all species
Ammonia; Pyruvate; L-Glutamate; 2-Oxoglutarate; Oxaloacetate; L-Alanine; Succinate; L-Aspartate; L-Glutamine; Fumarate; L-Asparagine; Citrate; Carbamoyl phosphate; Succinate semialdehyde; 4-Aminobutanoate; D-Glucosamine 6-phosphate; D-Aspartate; N-Carbamoyl-L-aspartate; 2-Oxoglutaramate; N-Acetyl-L-aspartate; 2-Oxosuccinamate; 5-Phosphoribosylamine; N-(L-Arginino)succinate; N6-(1,2-Dicarboxyethyl)-AMP; (S)-1-Pyrroline-5-carboxylate; N-Acetylaspartylglutamate; beta-Citryl-L-glutamate; N-Acetylaspartylglutamylglutamate

Related pathways
* Glycolysis / Gluconeogenesis; Arginine biosynthesis; Purine metabolism; Pyrimidine metabolism; Glycine, serine and threonine metabolism; Monobactam biosynthesis; Lysine biosynthesis; Arginine and proline metabolism; beta-Alanine metabolism; Cyanoamino acid metabolism; D-Amino acid metabolism; Glutathione metabolism; Amino sugar and nucleotide sugar metabolism; Pyruvate metabolism; Glyoxylate and dicarboxylate metabolism; Butanoate metabolism; Nicotinate and nicotinamide metabolism; Pantothenate and CoA biosynthesis; Porphyrin metabolism; Nitrogen metabolism
